Organism: Solanum lycopersicum
Source: MapMan bin assignment (MapMan store resource 539)

Genes assigned to this bin (1):
- LOC101262269 (NADH--cytochrome b5 reductase 1)

MapMan bin: Cell wall organisation > cutin and suberin > cuticular lipid formation > alkane-forming pathway > CER1-CER3 alkane-forming complex > electron supply module > NADH:cytochrome-b5 reductase (CBR)
Identifier: 21.9.1.7.1.3.1
Parent bin: Cell wall organisation > cutin and suberin > cuticular lipid formation > alkane-forming pathway > CER1-CER3 alkane-forming complex > electron supply module
